Agmatine biosynthesis in Cognaticolwellia beringensis

Class: Amine and polyamine biosynthesis. Proteins placed by automatic annotation (unreviewed entries).

Sub-pathway: agmatine from L-arginine
Step 1 of 1: arginine decarboxylase (EC 4.1.1.19). Genes: speA (B5D82_12255, A0A222G9R8)
  L-arginine + H(+) = agmatine + CO2 [RHEA:17641]
